Pathway: Glycerophospholipid metabolism - Pteropus vampyrus (large flying fox)
KEGG pathway pvp00564
Organism: Pteropus vampyrus (large flying fox) (Eukaryotes > Animals > Mammals > Chiroptera)
Derived from the reference map by orthology, which does not show that the pathway is active here.
Class: Metabolism > Lipid metabolism

Phosphatidylcholine (PC) biosynthesis, choline => PC (module M00090, complete in this genome):
(1) Choline => Choline phosphate. ATP + Choline <=> ADP + Choline phosphate (R01021, EC 2.7.1.32). Catalysed by choline/ethanolamine kinase: CHKA (105306577), CHKB (105308269).
(2) Choline phosphate => CDP-choline. CTP + Choline phosphate <=> Diphosphate + CDP-choline (R01890, EC 2.7.7.15). Catalysed by choline-phosphate cytidylyltransferase: PCYT1B (105307094), PCYT1A (105309731).
(3) CDP-choline => Phosphatidylcholine. CDP-choline + 1,2-Diacyl-sn-glycerol <=> CMP + Phosphatidylcholine (R01321, EC 2.7.8.2). Catalysed by diacylglycerol cholinephosphotransferase: CHPT1 (105310595); choline/ethanolamine phosphotransferase: CEPT1 (105296927).

Phosphatidylcholine (PC) biosynthesis, PE => PC (module M00091, complete in this genome):
(1) Phosphatidylethanolamine => Phosphatidyl-N-methylethanolamine. S-Adenosyl-L-methionine + Phosphatidylethanolamine <=> S-Adenosyl-L-homocysteine + Phosphatidyl-N-methylethanolamine (R02056, EC 2.1.1.17). Catalysed by phosphatidylethanolamine/phosphatidyl-N-methylethanolamine N-methyltransferase: 105291335.
(2) Phosphatidyl-N-methylethanolamine => Phosphatidyl-N-dimethylethanolamine. S-Adenosyl-L-methionine + Phosphatidyl-N-methylethanolamine <=> S-Adenosyl-L-homocysteine + Phosphatidyl-N-dimethylethanolamine (R03424, EC 2.1.1.71). Catalysed by phosphatidylethanolamine/phosphatidyl-N-methylethanolamine N-methyltransferase: 105291335.
(3) Phosphatidyl-N-dimethylethanolamine => Phosphatidylcholine. S-Adenosyl-L-methionine + Phosphatidyl-N-dimethylethanolamine <=> S-Adenosyl-L-homocysteine + Phosphatidylcholine (R01320, EC 2.1.1.71). Catalysed by phosphatidylethanolamine/phosphatidyl-N-methylethanolamine N-methyltransferase: 105291335.

Phosphatidylethanolamine (PE) biosynthesis, ethanolamine => PE (module M00092, complete in this genome):
(1) Ethanolamine => Ethanolamine phosphate. ATP + Ethanolamine <=> ADP + Ethanolamine phosphate (R01468, EC 2.7.1.82). Catalysed by ethanolamine kinase: ETNK2 (105300685), ETNK1 (105306528); choline/ethanolamine kinase: CHKA, CHKB.
(2) Ethanolamine phosphate => CDP-ethanolamine. CTP + Ethanolamine phosphate <=> Diphosphate + CDP-ethanolamine (R02038, EC 2.7.7.14). Catalysed by ethanolamine-phosphate cytidylyltransferase: PCYT2 (105301168).
(3) CDP-ethanolamine => Phosphatidylethanolamine. CDP-ethanolamine + 1,2-Diacyl-sn-glycerol <=> CMP + Phosphatidylethanolamine (R02057, EC 2.7.8.1). Catalysed by ethanolaminephosphotransferase: SELENOI (105289754); choline/ethanolamine phosphotransferase: CEPT1.

Phosphatidylethanolamine (PE) biosynthesis, PA => PS => PE (module M00093, partly present):
(1) Phosphatidate => CDP-diacylglycerol. CTP + Phosphatidate <=> Diphosphate + CDP-diacylglycerol (R01799, EC 2.7.7.41). Catalysed by phosphatidate cytidylyltransferase: CDS1 (105289588), CDS2 (105299416).
(2) CDP-diacylglycerol => Phosphatidylserine. Reaction R01800. No gene is listed for this step.
(3) Phosphatidylserine => Phosphatidylethanolamine. Phosphatidylserine <=> Phosphatidylethanolamine + CO2 (R02055, EC 4.1.1.65). Catalysed by phosphatidylserine decarboxylase: PISD (105308341).

Further reactions:
Choline => Acetylcholine. Acetyl-CoA + Choline <=> CoA + Acetylcholine (R01023, EC 2.3.1.6). Catalysed by choline O-acetyltransferase: CHAT (105288947).
Acetylcholine => Choline. Acetylcholine + H2O <=> Choline + Acetate (R01026, EC 3.1.1.7). Catalysed by acetylcholinesterase: ACHE (105299727).
Choline phosphate => Choline. Choline phosphate + H2O <=> Choline + Orthophosphate (R06871, EC 3.1.3.75). Catalysed by phosphoethanolamine/phosphocholine phosphatase: PHOSPHO1 (105307235).
Phosphatidylcholine => Phosphatidate. Phosphatidylcholine + H2O <=> Phosphatidate + Choline (R01310, EC 3.1.4.4). Catalysed by phospholipase D1/2: PLD2 (105291755), PLD1 (105306010); phospholipase D3/4: PLD3 (105300210), PLD4 (105303884).
Phosphatidate => 1,2-Diacyl-sn-glycerol. Phosphatidate + H2O <=> 1,2-Diacyl-sn-glycerol + Orthophosphate (R02239, EC 3.1.3.4). Catalysed by phospholipid phosphatase: PLPP3 (105298946), PLPP2 (105302255), PLPP1 (105305810); phosphatidate phosphatase LPIN: LPIN2 (105292299), LPIN1 (105295464), LPIN3 (105296504); diacylglycerol diphosphate phosphatase / phosphatidate phosphatase: PLPP4 (105291443), PLPP5 (105300259).
1,2-Diacyl-sn-glycerol => Phosphatidate. ATP + 1,2-Diacyl-sn-glycerol <=> ADP + Phosphatidate (R02240, EC 2.7.1.107). Catalysed by diacylglycerol kinase (ATP): DGKZ (105290015), DGKI (105291671), DGKB (105295051), DGKE (105295420), DGKH (105298463), DGKQ (105301865), DGKA (105302603), DGKD (105306002), DGKG (105307815), DGKK (105309966).
Phosphatidylcholine => 1-Acyl-sn-glycero-3-phosphocholine. Phosphatidylcholine + H2O <=> 1-Acyl-sn-glycero-3-phosphocholine + Fatty acid (R01315, EC 3.1.1.4). Catalysed by secretory phospholipase A2: PLA2G12B (105288838), PLA2G1B (105289407), PLA2G2D (105290413), PLA2G2C (105290416), PLA2G2E (105290649), PLA2G2A (105290650), PLA2G5 (105290651), PLA2G2F (105290652), 105290970, PLA2G12A (105292997), PLA2G3 (105300893); phospholipase B1, membrane-associated: PLB1 (105299149); cytosolic phospholipase A2: PLA2G4D (105288668), PLA2G4F (105288669), PLA2G4B (105288785), PLA2G4E (105288787), PLA2G4A (105295052); calcium-independent phospholipase A2: PLA2G6 (105288318); HRAS-like suppressor 3: 105297827.
1-Acyl-sn-glycero-3-phosphocholine => Phosphatidylcholine. Acyl-CoA + 1-Acyl-sn-glycero-3-phosphocholine <=> CoA + Phosphatidylcholine (R01318, EC 2.3.1.23). Catalysed by lysophosphatidylcholine acyltransferase / lyso-PAF acetyltransferase: 105289159, LPCAT2 (105292045), LPCAT1 (105301321); lysophospholipid acyltransferase: LPCAT4 (105288771); lysophospholipid acyltransferase 5: LPCAT3 (105295938).
Phosphatidylcholine => 2-Acyl-sn-glycero-3-phosphocholine. Phosphatidylcholine + H2O <=> 2-Acyl-sn-glycero-3-phosphocholine + Fatty acid (R01316, EC 3.1.1.32). Catalysed by HRAS-like suppressor 3: 105297827.
Phosphatidylcholine => 1-Acyl-sn-glycero-3-phosphocholine. Phosphatidylcholine + Sterol <=> 1-Acyl-sn-glycero-3-phosphocholine + Steryl ester (R02114, EC 2.3.1.43). Catalysed by lecithin-cholesterol acyltransferase: LCAT (105305742).
1-Acyl-sn-glycero-3-phosphocholine => sn-Glycero-3-phosphocholine. 1-Acyl-sn-glycero-3-phosphocholine + H2O <=> sn-Glycero-3-phosphocholine + Fatty acid (R02746, EC 3.1.1.5). Catalysed by lysophospholipase I: LYPLA1 (105291395); lysophospholipase III: PLA2G15 (105305748); phospholipase B1, membrane-associated: PLB1; lysophospholipid hydrolase: PNPLA7 (105298595), PNPLA6 (105307722).
sn-Glycero-3-phosphocholine => sn-Glycerol 3-phosphate + Choline. sn-Glycero-3-phosphocholine + H2O <=> Choline + sn-Glycerol 3-phosphate (R01030, EC 3.1.4.2). Catalysed by glycerophosphocholine phosphodiesterase GPCPD1: GPCPD1 (105298656); glycerophosphocholine phosphodiesterase: GDPD5 (105297634).
sn-Glycerol 3-phosphate <=> Glycerone phosphate. sn-Glycerol 3-phosphate + NAD+ <=> Glycerone phosphate + NADH + H+ (R00842, EC 1.1.1.8). Catalysed by glycerol-3-phosphate dehydrogenase (NAD+): GPD1L (105292865), GPD1 (105297559).
Glycerone phosphate => Acylglycerone phosphate. Acyl-CoA + Glycerone phosphate <=> CoA + Acylglycerone phosphate (R01013, EC 2.3.1.42). Catalysed by glyceronephosphate O-acyltransferase: GNPAT (105306015).
1-Acyl-sn-glycerol 3-phosphate => Phosphatidate. Phosphatidate + CoA <=> 1-Acyl-sn-glycerol 3-phosphate + Acyl-CoA (R02241, EC 2.3.1.51). Catalysed by lysophosphatidate acyltransferase: AGPAT2 (105298624), AGPAT1 (105305282); lysocardiolipin and lysophospholipid acyltransferase: 105299139; lysophospholipid acyltransferase 1/2: MBOAT1 (105293926), 105295454; lysophosphatidic acid acyltransferase / lysophosphatidylinositol acyltransferase: AGPAT3 (105303040), AGPAT4 (105305680); lysophosphatidiate acyltransferase: AGPAT5 (105305273).
sn-Glycerol 3-phosphate <=> Glycerone phosphate. sn-Glycerol 3-phosphate + FAD <=> Glycerone phosphate + FADH2 (R00848, EC 1.1.5.3). Catalysed by glycerol-3-phosphate dehydrogenase: GPD2 (105291402).
sn-Glycerol 3-phosphate => 1-Acyl-sn-glycerol 3-phosphate. sn-Glycerol 3-phosphate + Acyl-CoA <=> 1-Acyl-sn-glycerol 3-phosphate + CoA (R00851, EC 2.3.1.15). Catalysed by glycerol-3-phosphate O-acyltransferase 1/2: GPAM (105291485), GPAT2 (105306819); glycerol-3-phosphate O-acyltransferase 3/4: GPAT3 (105289591), GPAT4 (105300486).
CDP-glycerol => sn-Glycerol 3-phosphate. CDP-glycerol + H2O <=> CMP + sn-Glycerol 3-phosphate (R00855, EC 3.6.1.16). Catalysed by manganese-dependent ADP-ribose/CDP-alcohol diphosphatase: ADPRM (105291270).
Phosphatidylcholine => Phosphatidylserine. Phosphatidylcholine + L-Serine <=> Phosphatidylserine + Choline (R07377). Catalysed by phosphatidylserine synthase 1: PTDSS1 (105300600).
Phosphatidylserine => 2-Acyl-sn-glycero-3-phosphoserine. Phosphatidylserine + H2O <=> 2-Acyl-sn-glycero-3-phosphoserine + Fatty acid (R04034, EC 3.1.1.111, 3.1.1.32). Catalysed by phosphatidylserine sn-1 acylhydrolase: PLA1A (105301770); HRAS-like suppressor 3: 105297827.
2-Acyl-sn-glycero-3-phosphocholine => sn-Glycero-3-phosphocholine. 2-Acyl-sn-glycero-3-phosphocholine + H2O <=> sn-Glycero-3-phosphocholine + Fatty acid (R02747, EC 3.1.1.5). Catalysed by lysophospholipase II: LYPLA2 (105290454); phospholipase B1, membrane-associated: PLB1; lysophospholipid hydrolase: PNPLA7, PNPLA6.
Phosphatidylethanolamine => Phosphatidate. Phosphatidylethanolamine + H2O <=> Ethanolamine + Phosphatidate (R02051, EC 3.1.4.4). Catalysed by phospholipase D1/2: PLD2, PLD1; phospholipase D3/4: PLD3, PLD4.
Phosphatidylethanolamine => Ethanolamine phosphate + 1,2-Diacyl-sn-glycerol. Phosphatidylethanolamine + H2O <=> 1,2-Diacyl-sn-glycerol + Ethanolamine phosphate (R02052, EC 3.1.4.62). Catalysed by sphingomyelin synthase / ceramide phosphoethanolamine synthase / phosphatidylethanolamine phospholipase C: SGMS2 (105293007), SGMS1 (105293117); ceramide phosphoethanolamine synthase / phosphatidylethanolamine phospholipase C: SAMD8 (105288967).
Ethanolamine phosphate => Acetaldehyde. Ethanolamine phosphate + H2O <=> Acetaldehyde + Ammonia + Orthophosphate (R00748, EC 4.2.3.2). Catalysed by ethanolamine-phosphate phospho-lyase: ETNPPL (105293000).
Ethanolamine phosphate => Ethanolamine. Ethanolamine phosphate + H2O <=> Ethanolamine + Orthophosphate (R06870, EC 3.1.3.75). Catalysed by phosphoethanolamine/phosphocholine phosphatase: PHOSPHO1.
Phosphatidylethanolamine => 1-Acyl-sn-glycero-3-phosphoethanolamine. Phosphatidylethanolamine + H2O <=> 1-Acyl-sn-glycero-3-phosphoethanolamine + Fatty acid (R02053, EC 3.1.1.4). Catalysed by secretory phospholipase A2: PLA2G12B, PLA2G1B, PLA2G2D, PLA2G2C, PLA2G2E, PLA2G2A, PLA2G5, PLA2G2F, 105290970, PLA2G12A, PLA2G3; phospholipase B1, membrane-associated: PLB1; cytosolic phospholipase A2: PLA2G4D, PLA2G4F, PLA2G4B, PLA2G4E, PLA2G4A; calcium-independent phospholipase A2: PLA2G6; HRAS-like suppressor 3: 105297827.
1-Acyl-sn-glycero-3-phosphoethanolamine => sn-Glycero-3-phosphoethanolamine. 1-Acyl-sn-glycero-3-phosphoethanolamine + H2O <=> Fatty acid + sn-Glycero-3-phosphoethanolamine (R03416, EC 3.1.1.5). Catalysed by lysophospholipase I: LYPLA1; phospholipase B1, membrane-associated: PLB1; lysophospholipid hydrolase: PNPLA7, PNPLA6.
sn-Glycero-3-phosphoethanolamine => Ethanolamine + sn-Glycerol 3-phosphate. sn-Glycero-3-phosphoethanolamine + H2O <=> Ethanolamine + sn-Glycerol 3-phosphate (R01470, EC 3.1.4.2). Catalysed by glycerophosphocholine phosphodiesterase GPCPD1: GPCPD1; glycerophosphocholine phosphodiesterase: GDPD5.
1-Acyl-sn-glycero-3-phosphoethanolamine => Phosphatidylethanolamine. Phosphatidylethanolamine + CoA <=> 1-Acyl-sn-glycero-3-phosphoethanolamine + Acyl-CoA (R04480, EC 2.3.1.23). Catalysed by lysophospholipid acyltransferase: LPCAT4; lysophospholipid acyltransferase 5: LPCAT3; lysophospholipid acyltransferase 1/2: MBOAT1, 105295454.
Phosphatidylethanolamine => 2-Acyl-sn-glycero-3-phosphoethanolamine. Phosphatidylethanolamine + H2O <=> 2-Acyl-sn-glycero-3-phosphoethanolamine + Fatty acid (R02054, EC 3.1.1.32). Catalysed by HRAS-like suppressor 3: 105297827.
2-Acyl-sn-glycero-3-phosphoethanolamine => sn-Glycero-3-phosphoethanolamine. 2-Acyl-sn-glycero-3-phosphoethanolamine + H2O <=> Fatty acid + sn-Glycero-3-phosphoethanolamine (R03417, EC 3.1.1.5). Catalysed by lysophospholipase II: LYPLA2; phospholipase B1, membrane-associated: PLB1; lysophospholipid hydrolase: PNPLA7, PNPLA6.
Phosphatidylethanolamine => Phosphatidylserine. Phosphatidylethanolamine + L-Serine <=> Phosphatidylserine + Ethanolamine (R07376, EC 2.7.8.29). Catalysed by phosphatidylserine synthase 2: PTDSS2 (105305929).
CDP-diacylglycerol => Phosphatidylglycerophosphate. CDP-diacylglycerol + sn-Glycerol 3-phosphate <=> CMP + Phosphatidylglycerophosphate (R01801, EC 2.7.8.5). Catalysed by CDP-diacylglycerol---glycerol-3-phosphate 3-phosphatidyltransferase: PGS1 (105293401).
CDP-diacylglycerol + Phosphatidylglycerol => Cardiolipin. Phosphatidylglycerol + CDP-diacylglycerol <=> Cardiolipin + CMP (R02030, EC 2.7.8.41). Catalysed by cardiolipin synthase (CMP-forming): CRLS1 (105298697).
Monolysocardiolipin => Cardiolipin. Acyl-CoA + Monolysocardiolipin <=> CoA + Cardiolipin (R09037, EC 2.3.1.-). Catalysed by monolysocardiolipin acyltransferase: TAFAZZIN (105302498); lysocardiolipin and lysophospholipid acyltransferase: 105299139.
CDP-diacylglycerol => 1-Phosphatidyl-D-myo-inositol. CDP-diacylglycerol + myo-Inositol <=> CMP + 1-Phosphatidyl-D-myo-inositol (R01802, EC 2.7.8.11). Catalysed by CDP-diacylglycerol--inositol 3-phosphatidyltransferase: CDIPT (105304551).
1-Acylglycerophosphoinositol => 1-Phosphatidyl-D-myo-inositol. Acyl-CoA + 1-Acylglycerophosphoinositol <=> CoA + 1-Phosphatidyl-D-myo-inositol (R09034, EC 2.3.1.-). Catalysed by lysocardiolipin and lysophospholipid acyltransferase: 105299139; lysophospholipid acyltransferase 7: MBOAT7 (105309472); lysophosphatidic acid acyltransferase / lysophosphatidylinositol acyltransferase: AGPAT3, AGPAT4.
1-Acyl-sn-glycero-3-phosphoserine => Phosphatidylserine. Acyl-CoA + 1-Acyl-sn-glycero-3-phosphoserine <=> CoA + Phosphatidylserine (R09035, EC 2.3.1.-). Catalysed by lysophospholipid acyltransferase: LPCAT4; lysophospholipid acyltransferase 5: LPCAT3; lysophospholipid acyltransferase 1/2: MBOAT1, 105295454.
1-Acyl-sn-glycero-3-phosphoglycerol => Phosphatidylglycerol. Acyl-CoA + 1-Acyl-sn-glycero-3-phosphoglycerol <=> CoA + Phosphatidylglycerol (R09036, EC 2.3.1.-). Catalysed by lysophosphatidylcholine acyltransferase / lyso-PAF acetyltransferase: 105289159, LPCAT2, LPCAT1; lysophospholipid acyltransferase: LPCAT4; lysocardiolipin and lysophospholipid acyltransferase: 105299139; lysophosphatidylglycerol acyltransferase 1: LPGAT1 (105295007).

Modules complete in this genome:
Phosphatidylcholine (PC) biosynthesis, choline => PC (M00090)
Phosphatidylcholine (PC) biosynthesis, PE => PC (M00091)
Phosphatidylethanolamine (PE) biosynthesis, ethanolamine => PE (M00092)
